Organism: Brassica napus
Source: MapMan bin assignment (PLAZA 5.0)

Genes assigned to this bin (4):
A04p21930, A07p19340, C04p22120, C04p58070

MapMan bin: Coenzyme metabolism > tetrahydrofolate metabolism > p-aminobenzoate biosynthesis > aminodeoxychorismate synthase
Identifier: 7.5.1.1
Parent bin: Coenzyme metabolism > tetrahydrofolate metabolism > p-aminobenzoate biosynthesis
